L-valine biosynthesis in Thalassoglobus neptunius

Class: Amino-acid biosynthesis. Proteins placed by automatic annotation (unreviewed entries).

Sub-pathway: L-valine from pyruvate
Step 1 of 4: acetolactate synthase (EC 2.2.1.6). Genes: ilvB (KOR42_13960, A0A5C5X4I1), ilvH (KOR42_13380, A0A5C5X4Y7)
  2 pyruvate + H(+) = (2S)-2-acetolactate + CO2 [RHEA:25249]
Step 2 of 4: ketol-acid reductoisomerase (NADP(+)) (EC 1.1.1.86); ketol-acid reductoisomerase [NAD(P)(+)] (EC 1.1.1.383). Genes: ilvC (KOR42_13390, A0A5C5X6K0)
  (2R)-2,3-dihydroxy-3-methylbutanoate + NADP(+) = (2S)-2-acetolactate + NADPH + H(+) [RHEA:22068]
  (2R,3R)-2,3-dihydroxy-3-methylpentanoate + NADP(+) = (S)-2-ethyl-2-hydroxy-3-oxobutanoate + NADPH + H(+) [RHEA:13493]
Step 3 of 4: dihydroxy-acid dehydratase (EC 4.2.1.9). Genes: ilvD_2 (KOR42_27730, A0A5C5WXJ8)
  (2R,3R)-2,3-dihydroxy-3-methylpentanoate = (S)-3-methyl-2-oxopentanoate + H2O [RHEA:27694]
  (2R)-2,3-dihydroxy-3-methylbutanoate = 3-methyl-2-oxobutanoate + H2O [RHEA:24809]
Step 4 of 4: branched-chain-amino-acid transaminase (EC 2.6.1.42). Genes: ilvE_2 (KOR42_31440, A0A5C5WN42)
  L-valine + 2-oxoglutarate = 3-methyl-2-oxobutanoate + L-glutamate [RHEA:24813]
  L-isoleucine + 2-oxoglutarate = (S)-3-methyl-2-oxopentanoate + L-glutamate [RHEA:24801]
  L-leucine + 2-oxoglutarate = 4-methyl-2-oxopentanoate + L-glutamate [RHEA:18321]
